Chloroalkane and chloroalkene degradation - Agrobacterium sp. 33MFTa1.1
KEGG pathway agt00625
Organism: Agrobacterium sp. 33MFTa1.1 (Prokaryotes > Bacteria > Alphaproteobacteria > Agrobacterium)
Projected from a reference pathway through KEGG orthologs, so not all of it need apply to this organism.
Class: Metabolism > Xenobiotics biodegradation and metabolism

Reactions:
  Formaldehyde => Formate. Formaldehyde + NAD+ + H2O <=> Formate + NADH + H+ (R00604, EC 1.2.1.46). Catalysed by glutathione-independent formaldehyde dehydrogenase: fdhA (EYD00_05920).
  Chloroacetaldehyde => Chloroacetic acid. Chloroacetaldehyde + NAD+ + H2O <=> Chloroacetic acid + NADH + H+ (R05286, EC 1.2.1.3). Catalysed by aldehyde dehydrogenase (NAD+): EYD00_24075, EYD00_20665, EYD00_23190.
  Chloroacetic acid => Glycolate. Chloroacetic acid + H2O <=> Glycolate + Hydrochloric acid (R05287, EC 3.8.1.2, 3.8.1.3). Catalysed by 2-haloacid dehalogenase: EYD00_15830, EYD00_02225; haloacetate dehalogenase: EYD00_17960.
  trans-3-Chloro-2-propene-1-ol => trans-3-Chloroallyl aldehyde. trans-3-Chloro-2-propene-1-ol + NAD+ <=> trans-3-Chloroallyl aldehyde + NADH + H+ (R05233, EC 1.1.1.1). Catalysed by S-(hydroxymethyl)glutathione dehydrogenase / alcohol dehydrogenase: EYD00_06410; alcohol dehydrogenase, propanol-preferring: adhP (EYD00_01345).
  trans-3-Chloroallyl aldehyde => trans-3-Chloroacrylic acid. trans-3-Chloroallyl aldehyde + H2O <=> trans-3-Chloroacrylic acid + 2 H+ (R05237, EC 1.2.1.3). Catalysed by aldehyde dehydrogenase (NAD+): EYD00_24075, EYD00_20665, EYD00_23190.
  cis-3-Chloro-2-propene-1-ol => cis-3-Chloroallyl aldehyde. cis-3-Chloro-2-propene-1-ol + NAD+ <=> cis-3-Chloroallyl aldehyde + NADH + H+ (R05234, EC 1.1.1.1). Catalysed by S-(hydroxymethyl)glutathione dehydrogenase / alcohol dehydrogenase: EYD00_06410; alcohol dehydrogenase, propanol-preferring: adhP.
  cis-3-Chloroallyl aldehyde => cis-3-Chloroacrylic acid. cis-3-Chloroallyl aldehyde + H2O <=> cis-3-Chloroacrylic acid + 2 H+ (R05238, EC 1.2.1.3). Catalysed by aldehyde dehydrogenase (NAD+): EYD00_24075, EYD00_20665, EYD00_23190.

Compounds on the reference map, across all species:
CO2; Acetyl-CoA; Glyoxylate; Formate; Formaldehyde; Acetaldehyde; Glycolate; Oxalate; 3-Oxopropanoate; CO; Ethylene glycol; Acetylene; Dichloromethane; Ethylene; Ethylene oxide; trans-1,3-Dichloropropene; cis-1,3-Dichloropropene; trans-3-Chloro-2-propene-1-ol; cis-3-Chloro-2-propene-1-ol; trans-3-Chloroallyl aldehyde; trans-3-Chloroacrylic acid; cis-3-Chloroacrylic acid; 1,2-Dichloroethane; 2-Chloroethanol; Chloroacetaldehyde; Chloroacetic acid; Tetrachloroethene; Trichloroethene; trans-1,2-Dichloroethene; cis-1,2-Dichloroethene; Vinyl chloride; Trichloroethanol; TCE epoxide; Dichloroacetate; Trichloroacetate; Chloral; cis-3-Chloroallyl aldehyde; 1,1,1-Trichloroethane; 1,1-Dichloroethane; Chloroethane; Chloroethylene oxide; 2-Hydroxyethyl-CoM; 2-Chloro-2-hydroxyethyl-CoM

Related pathways:
  Pyruvate metabolism; Glyoxylate and dicarboxylate metabolism; Methane metabolism
